L-methionine biosynthesis via de novo pathway in Paenibacillus flagellatus

Class: Amino-acid biosynthesis. Proteins placed by automatic annotation (unreviewed entries).

Sub-pathway: L-homoserine from L-aspartate
Step 1 of 3: aspartate kinase (EC 2.7.2.4). Genes: DLM86_11055 (A0A2V5KAW8), DLM86_29735 (A0A2V5KPJ1)
  L-aspartate + ATP = 4-phospho-L-aspartate + ADP [RHEA:23776]
Step 2 of 3: aspartate-semialdehyde dehydrogenase (EC 1.2.1.11). Genes: asd (DLM86_29730, A0A2V5JUQ9)
  L-aspartate 4-semialdehyde + phosphate + NADP(+) = 4-phospho-L-aspartate + NADPH + H(+) [RHEA:24284]
Step 3 of 3: homoserine dehydrogenase (EC 1.1.1.3). Genes: DLM86_22640 (A0A2V5JZ92)
  L-homoserine + NADP(+) = L-aspartate 4-semialdehyde + NADPH + H(+) [RHEA:15761]

Sub-pathway: L-methionine from L-homocysteine (MetE route)
Step 1 of 1: 5-methyltetrahydropteroyltriglutamate--homocysteine S-methyltransferase (EC 2.1.1.14). Genes: metE (DLM86_21330, A0A2V5K0G3)
  5-methyltetrahydropteroyltri-L-glutamate + L-homocysteine = tetrahydropteroyltri-L-glutamate + L-methionine [RHEA:21196]

Sub-pathway: L-methionine from L-homocysteine (MetH route)
Step 1 of 1: methionine synthase (EC 2.1.1.13). Genes: metH (DLM86_09340, A0A2V5K8Q2)
  (6S)-5-methyl-5,6,7,8-tetrahydrofolate + L-homocysteine = (6S)-5,6,7,8-tetrahydrofolate + L-methionine [RHEA:11172]

Sub-pathway: O-acetyl-L-homoserine from L-homoserine
Step 1 of 1: homoserine O-acetyltransferase (EC 2.3.1.31). Genes: metAA (DLM86_03115, A0A2V5KCU0)
  L-homoserine + acetyl-CoA = O-acetyl-L-homoserine + CoA [RHEA:13701]
